MapMan bin: Vesicle trafficking > endocytic trafficking > Retromer-mediated protein recycling > regulatory factor (SNX2)
Species: Brassica napus
Database: MapMan bin assignment (PLAZA 5.0)
Identifier: 22.4.2.3
Parent bin: Vesicle trafficking > endocytic trafficking > Retromer-mediated protein recycling

Genes assigned to this bin (6):
C09p50310, A03p03100, A10p15840, C09p69250, A10p28900, C03p03490
